Pyridoxine 5'-phosphate biosynthesis in Sphingobacterium corticibacterium

Class: Cofactor biosynthesis. Proteins placed by automatic annotation (unreviewed entries).

Sub-pathway: pyridoxine 5'-phosphate from D-erythrose 4-phosphate
Step 3 of 5: phosphoserine transaminase (EC 2.6.1.52). Genes: serC (EWE74_00690, A0A4Q6XR58)
  O-phospho-L-serine + 2-oxoglutarate = 3-phosphooxypyruvate + L-glutamate [RHEA:14329]
  4-(phosphooxy)-L-threonine + 2-oxoglutarate = (R)-3-hydroxy-2-oxo-4-phosphooxybutanoate + L-glutamate [RHEA:16573]
Step 5 of 5: pyridoxine 5'-phosphate synthase (EC 2.6.99.2). Genes: pdxJ (EWE74_15835, A0A4Q6XH00)
  3-amino-2-oxopropyl phosphate + 1-deoxy-D-xylulose 5-phosphate = pyridoxine 5'-phosphate + phosphate + 2 H2O + H(+) [RHEA:15265]
